A KEGG organism pathway
Organism: Erwinia billingiae (Prokaryotes > Bacteria > Enterobacteria > Erwinia)
Genes are placed on KEGG's reference pathway by orthology. The organism may not use every step.

## Reactions
Chorismate <=> Isochorismate (R01717, EC 5.4.4.2). Catalysed by menaquinone-specific isochorismate synthase: menF (EbC_30530).
2,3-Dihydroxybenzoate => Enterochelin. 6 ATP + 3 2,3-Dihydroxybenzoate + 3 L-Serine <=> Enterochelin + 6 AMP + 6 Diphosphate (R07644, EC 6.3.2.14). Catalysed by enterobactin synthetase component D / holo-[acyl-carrier protein] synthase: ngrA (EbC_30250).
Isochorismate => Salicylate. Isochorismate <=> Salicylate + Pyruvate (R06602, EC 4.2.99.21). Catalysed by isochorismate pyruvate lyase: EbC_pEb17201570.

The pathway described above: Biosynthesis of siderophore group nonribosomal peptides - Erwinia billingiae
KEGG pathway ebi01053
Class: Metabolism > Metabolism of terpenoids and polyketides
